# Lipid metabolism > lipid trafficking > endoplasmic reticulum-plastid lipid transfer > TGD lipid importer complex

Organism: Davidia involucrata
Source: MapMan bin assignment (PLAZA 5.0)

Lipid metabolism > lipid trafficking > endoplasmic reticulum-plastid lipid transfer > TGD lipid importer complex > permease component TGD1 (1):
- Dinv27163

Lipid metabolism > lipid trafficking > endoplasmic reticulum-plastid lipid transfer > TGD lipid importer complex > substrate binding component TGD2 (2):
Dinv21066, Dinv17874

Lipid metabolism > lipid trafficking > endoplasmic reticulum-plastid lipid transfer > TGD lipid importer complex > ATPase component TGD3 (2):
Dinv04347, Dinv29117

Identifier: 5.8.2.2
Parent bin: Lipid metabolism > lipid trafficking > endoplasmic reticulum-plastid lipid transfer
Child terms with annotated genes: Lipid metabolism > lipid trafficking > endoplasmic reticulum-plastid lipid transfer > TGD lipid importer complex > permease component TGD1 (1); Lipid metabolism > lipid trafficking > endoplasmic reticulum-plastid lipid transfer > TGD lipid importer complex > substrate binding component TGD2 (2); Lipid metabolism > lipid trafficking > endoplasmic reticulum-plastid lipid transfer > TGD lipid importer complex > ATPase component TGD3 (2)
